One subsystem of 651561.15 (emmamglass/ProbioticsAndWomensHealth), a genome-scale metabolic model of Chryseobacterium arthrosphaerae: 27 reactions and 41 genes.
The model file names no subsystems; reactions are grouped by the subsystem or pathway that their identifiers have in BiGG, VMH, KEGG or MetaCyc, so a group may be only a fragment of its pathway.
Gene identifiers with a prefix, such as tbz:BK011_03200, appear to be sequence matches in KEGG and can belong to other species.

- Oxaloacetate + ITP => Phosphoenolpyruvate + IDP + CO2 in the cytosol. Itp:Oxaloacetate Carboxy-Lyase (Adding Itp; Phosphoenolpyruvate-Forming) (EC 4.1.1.32), encoded by tbz:BK011_03200.
- Oxaloacetate + GTP <=> CO2 + GDP + Phosphoenolpyruvate in the cytosol. Gtp:Oxaloacetate Carboxy-Lyase (Adding Gtp;Phosphoenolpyruvate-Forming) (EC 4.1.1.32), encoded by tbz:BK011_03200.
- 2-Phospho-D-glycerate <=> H2O + Phosphoenolpyruvate in the cytosol. 14-3-2-protein (EC 4.2.1.11), encoded by carh:EGY05_24375.
- ADP + Phosphoenolpyruvate + H+ <=> ATP + Pyruvate in the cytosol. ATP:pyruvate 2-O-phosphotransferase (EC 2.7.1.40), encoded by carh:EGY05_19040.
- Pyruvate + TPP + H+ => 2-Hydroxyethyl-ThPP + CO2 in the cytosol. pyruvate dehydrogenase E1 component alpha subunit (EC 1.2.4.1, 2.2.1.6, 4.1.1.1), encoded by carh:EGY05_16995 or carh:EGY05_04360 or carh:EGY05_04365 or carh:EGY05_07500.
- Lipoamide + 2-Hydroxyethyl-ThPP <=> TPP + S-Acetyldihydrolipoamide in the cytosol. 2-(alpha-Hydroxyethyl)thiamine diphosphate:lipoamide (EC 1.2.4.1), encoded by carh:EGY05_16995 or carh:EGY05_07500.
- Acetyl-CoA + Dihydrolipoamide <=> CoA + S-Acetyldihydrolipoamide in the cytosol. DIHYDLIPACETRANS-RXN (EC 2.3.1.12), encoded by carh:EGY05_07505.
- ATP + Oxaloacetate <=> ADP + CO2 + Phosphoenolpyruvate in the cytosol. ATP:oxaloacetate carboxy-lyase (transphosphorylating) (EC 4.1.1.49), encoded by carh:EGY05_23750.
- Ethanol + NAD <=> NADH + H+ + Acetaldehyde in the cytosol. ALCOHOL-DEHYDROG-RXN (EC 1.1.1.1, 1.1.1.71), encoded by muh:HYN43_007870 or msal:DSM43276_04508 or cben:EG339_10530.
- H2O + NAD + Acetaldehyde <=> NADH + Acetate + 2 H+ in the cytosol. Aldehyde Dehydrogenase, Putative (Aldh) (EC 1.2.1.3, 1.2.1.5), encoded by carh:EGY05_13970 or bme:BMEII0141 or carh:EGY05_07960 or carh:EGY05_10390.
- H2O + NADP + Acetaldehyde <=> NADPH + Acetate + 2 H+ in the cytosol. Aldehyde Dehydrogenase, Putative / Antiquitin, Putative (EC 1.2.1.3, 1.2.1.4, 1.2.1.5), encoded by carh:EGY05_15505.
- ATP + CoA + Acetate => PPi + AMP + Acetyl-CoA + H+ in the cytosol. Acetyl-Coa Synthetase (EC 6.2.1.1), encoded by carh:EGY05_05855.
- NAD + Dihydrolipoamide-E <=> Enzyme N6-(lipoyl)lysine + NADH + H+ in the cytosol. Enzyme N6-(Dihydrolipoyl)Lysine:Nad+ Oxidoreductase; Dihydrolipoyl Dehydrogenase (EC 1.8.1.4), encoded by carh:EGY05_10695 or carh:EGY05_14075 or carh:EGY05_05685.
- ATP + ALPHA-D-GLUCOSE <=> 6-O-phosphonato-alpha-D-glucopyranose + ADP + H+ in the cytosol. ATP:alpha-D-glucose 6-phosphotransferase (EC 2.7.1.1, 2.7.1.2), encoded by myl:C3E77_01360 or carh:EGY05_23130 or carh:EGY05_21130 or carh:EGY05_04155.
- 6-O-phosphonato-alpha-D-glucopyranose <=> 6-O-phosphonato-beta-D-fructofuranose in the cytosol. RXN-6182 (EC 5.3.1.9), encoded by carh:EGY05_20565.
- H2O + 1,6-di-O-phosphonato-beta-D-fructofuranose <=> Phosphate + 6-O-phosphonato-beta-D-fructofuranose in the cytosol. D-fructose 1,6-diphosphatase (EC 3.1.3.11), encoded by carh:EGY05_15320.
- ATP + 6-O-phosphonato-beta-D-fructofuranose <=> ADP + H+ + 1,6-di-O-phosphonato-beta-D-fructofuranose in the cytosol. 6-phosphofructokinase (EC 2.7.1.11), encoded by carh:EGY05_17855.
- 1,6-di-O-phosphonato-beta-D-fructofuranose <=> Glycerone-phosphate + Glyceraldehyde3-phosphate in the cytosol. 1,6-Diphosphofructose aldolase (EC 4.1.2.13), encoded by carh:EGY05_22170.
- Glyceraldehyde3-phosphate <=> Glycerone-phosphate in the cytosol. Triosephosphate Isomerase (EC 5.3.1.1), encoded by carh:EGY05_04315 or clg:Calag_1167.
- H2O + NADP + Glyceraldehyde3-phosphate <=> NADPH + 2 H+ + 3-Phosphoglycerate in the cytosol. D-glyceraldehyde 3-phosphate:NADP+ oxidoreductase (EC 1.2.1.9), encoded by carh:EGY05_12170.
- 3-Phosphoglycerate <=> 2-Phospho-D-glycerate in the cytosol. 2-Phospho-D-glycerate 2,3-phosphomutase (EC 5.4.2.1, 5.4.2.11, 5.4.2.12), encoded by carh:EGY05_07350 or hhd:HBHAL_3203 or carh:EGY05_09035 or rqi:C1M55_11805.
- ATP + 3-Phosphoglycerate <=> ADP + 1,3-Bisphospho-D-glycerate in the cytosol. 3-PGK (EC 2.7.2.3), encoded by carh:EGY05_21830.
- NAD + Phosphate + Glyceraldehyde3-phosphate <=> 1,3-Bisphospho-D-glycerate + NADH + H+ in the cytosol. 3-phosphoglyceraldehyde dehydrogenase (EC 1.2.1.12, 1.2.1.59), encoded by carh:EGY05_17860 or xyk:GT347_12830.
- ATP + beta-D-Glucose <=> beta-D-Glucose 6-phosphate + ADP + H+ in the cytosol. Glucokinase (EC 2.7.1.1, 2.7.1.2), encoded by myl:C3E77_01360 or carh:EGY05_23130 or carh:EGY05_21130 or carh:EGY05_04155.
- D-glucose-6-phosphate <=> beta-D-Glucose 6-phosphate in the cytosol. Glucose-6-Phosphate Isomerase (EC 5.1.3.15, 5.3.1.9), encoded by carh:EGY05_20565.
- beta-D-Glucose 6-phosphate <=> D-fructose-6-phosphate in the cytosol. Glucose-6-Phosphate Isomerase (EC 5.3.1.9), encoded by carh:EGY05_20565.
- Glucose-1-phosphate <=> D-glucose-6-phosphate in the cytosol. Phosphoglucomutase (EC 5.4.2.2, 5.4.2.5), encoded by stur:STURON_00823 or carh:EGY05_09930.

Subsystem: Glycolysis / Gluconeogenesis